N-glycan trimming in the ER and Calnexin/Calreticulin cycle

Organism: Canis familiaris
Source: Reactome R-CFA-532668; GO: protein folding (GO:0006457)

Inferred computationally, by protein orthology, from the curated human pathway; names of forms and residue numbers follow that pathway's proteins.

References, PMID: 18303019

Parent pathway: Asparagine N-linked glycosylation
Child pathways:
- Calnexin/calreticulin cycle

Steps (the source gives no order):

1. Deglycosylation complex hydrolyses N-glycans from unfolded glycoproteins
Inputs: Ub-unfolded protein:(GlcNAc)2 (Man)9-5 + H2O
Outputs: unfolded protein + (GlcNAc)2 (Man)9-5
Compartment: cytosol
Catalyst: Deglycosylation complex [endoplasmic reticulum membrane], peptide-N4-(N-acetyl-beta-glucosaminyl)asparagine amidase activity (active unit: NGLY1) (EC 3.5.1.52)
Where:
  Ub-unfolded protein:(GlcNAc)2 (Man)9-5 = complex of unfolded protein:(GlcNAc)2 (Man)9-5, ubiquitin
  unfolded protein:(GlcNAc)2 (Man)9-5 = any of unfolded protein:(GlcNAc)2 (Man)9, unfolded protein:(GlcNAc)2 (Man)5, unfolded protein:(GlcNAc)2 (Man)8a, unfolded protein:(GlcNAc)2 (Man)8b, unfolded protein:(GlcNAc)2 (Man)8c
  unfolded protein:(GlcNAc)2 (Man)9 = complex of (GlcNAc)2 (Man)9, unfolded protein
  (GlcNAc)2 (Man)9 = N-{alpha-Man-(1->3)-[alpha-Man-(1->2)-alpha-Man-(1->6)]-alpha-Man-(1->6)-[alpha-Man-(1->6)-[alpha-Man-(1->2)-alpha-Man-(1->2)]-alpha-Man-(1->3)]-beta-Man-(1->4)-beta-GlcnAc-(1->4)-beta-GlcNAc}-L-Asn residue
  unfolded protein:(GlcNAc)2 (Man)5 = complex of unfolded protein, (GlcNAc)2 (Man)5
  (GlcNAc)2 (Man)5 = N-{alpha-Man-(1->3)-[alpha-Man-(1->3)-[alpha-Man-(1->6)]-alpha-Man-(1->6)]-beta-Man-(1->4)-beta-GlcNAc-(1->4)-beta-GlcNac}-L-Asn residue
  unfolded protein:(GlcNAc)2 (Man)8a = complex of (GlcNAc)2 (Man)8a, unfolded protein
  (GlcNAc)2 (Man)8a = N(4)-{alpha-D-Man-(1->2)-alpha-D-Man-(1->3)-[alpha-D-Man-(1->2)-alpha-D-Man-(1->3)-[alpha-D-Man-(1->2)-alpha-D-Man-(1->6)]-alpha-D-Man-(1->6)]-beta-D-Man-(1->4)-beta-D-GlcNAc-(1->4)-beta-D-GlcNAc}-Asn residue
  unfolded protein:(GlcNAc)2 (Man)8b = complex of unfolded protein, (GlcNAc)2 (Man)8b
  (GlcNAc)2 (Man)8b = N(4)-{alpha-D-Manp-(1->2)-alpha-D-Manp-(1->2)-alpha-D-Manp-(1->3)-[alpha-D-Manp-(1->3)-[alpha-D-Manp-(1->2)-alpha-D-Manp-(1->6)]-alpha-D-Manp-(1->6)]-beta-D-Manp-(1->4)-beta-D-GlcpNAc-(1->4)-beta-D-GlcpNAc}-Asn residue
  unfolded protein:(GlcNAc)2 (Man)8c = complex of (GlcNAc)2 (Man)8c, unfolded protein
  (GlcNAc)2 (Man)8c = N(4)-{alpha-D-Man-(1->2)-alpha-D-Man-(1->2)-alpha-D-Man-(1->3)-[alpha-D-Man-(1->6)-[alpha-D-Man-(1->2)-alpha-D-Man-(1->3)]-alpha-D-Man-(1->6)]-beta-D-Man-(1->4)-beta-D-GlcNAc-(1->4)-beta-D-GlcNAc}-Asn residue
  ubiquitin = any of RPS27A(1-76) homologue A0A8I3NUE4, UBA52(1-76) homologue A0A8I3PFZ3, RPS27A(1-76), UBA52(1-76)
  (GlcNAc)2 (Man)9-5 = any of (GlcNAc)2 (Man)5, (GlcNAc)2 (Man)8a, (GlcNAc)2 (Man)8b, (GlcNAc)2 (Man)8c, (GlcNAc)2 (Man)9
  Deglycosylation complex = complex of RAD23B, AMFR, NGLY1, DERL1, UBXN1, Homologues of PSMC1, VCP hexamer
  Homologues of PSMC1 = any of PSMC1, A0A8I3P6M7
  VCP hexamer = complex of 6 VCP
References, PMID: 16168377, 16055502, 15215856, 26611529, 15362974, 15358861
Follows, from another pathway: Ub-unfolded protein:(GlcNAc)2 (Man)9-5 translocates from ERQC to cytosol (in ER Quality Control Compartment (ERQC))

2. ENGASE hydrolyses unfolded protein:(GlcNAc)2 (Man(9-5)
Inputs: Ub-unfolded protein:(GlcNAc)2 (Man)9-5 + H2O
Outputs: unfolded protein:GlcNAc + GlcNAc (Man)9-5
Compartment: cytosol
Catalyst: ENGASE, mannosyl-glycoprotein endo-beta-N-acetylglucosaminidase activity (EC 3.2.1.96)
Where:
  GlcNAc (Man)9-5 = any of GlcNAc (Man)5, GlcNAc (Man)8a, GlcNAc (Man)8b, GlcNAc (Man)8c, GlcNAc (Man)9
  GlcNAc (Man)5 = alpha-D-Man-(1->3)-[alpha-D-Man-(1->3)-[alpha-D-Man-(1->6)]-alpha-D-Man-(1->6)]-beta-D-Man-(1->4)-beta-D-GlcNAc
  GlcNAc (Man)8a = alpha-D-Man-(1->2)-alpha-D-Man-(1->3)-[alpha-D-Man-(1->2)-alpha-D-Man-(1->3)-[alpha-D-Man-(1->2)-alpha-D-Man-(1->6)]-alpha-D-Man-(1->6)]-beta-D-Man-(1->4)-beta-D-GlcNAc
  GlcNAc (Man)8b = alpha-D-Man-(1->2)-alpha-D-Man-(1->2)-alpha-D-Man-(1->3)-[alpha-D-Man-(1->3)-[alpha-D-Man-(1->2)-alpha-D-Man-(1->6)]-alpha-D-Man-(1->6)]-beta-D-Man-(1->4)-beta-D-GlcNAc
  GlcNAc (Man)8c = alpha-D-Man-(1->2)-alpha-D-Man-(1->2)-alpha-D-Man-(1->3)-[alpha-D-Man-(1->6)-[alpha-D-Man-(1->2)-alpha-D-Man-(1->3)]-alpha-D-Man-(1->6)]-beta-D-Man-(1->4)-beta-D-GlcNAc
  GlcNAc (Man)9 = alpha-D-Man-(1->2)-alpha-D-Man-(1->2)-alpha-D-Man-(1->3)-[alpha-D-Man-(1->2)-alpha-D-Man-(1->3)-[alpha-D-Man-(1->2)-alpha-D-Man-(1->6)]-alpha-D-Man-(1->6)]-beta-D-Man-(1->4)-beta-D-GlcNAc
References, PMID: 12114544
Follows, from another pathway: Ub-unfolded protein:(GlcNAc)2 (Man)9-5 translocates from ERQC to cytosol (in ER Quality Control Compartment (ERQC))

Participating genes (sub-pathways included) (16): A0A8I3NUE4, A0A8I3P6M7, A0A8I3PFZ3, AMFR, CALR, CANX, DERL1, ENGASE, NGLY1, PDIA3, PSMC1, RAD23B, RPS27A, UBA52, UBXN1, VCP